Response to cold temperature

Organism: Setaria italica
Source: Plant Reactome R-SIT-8879007; GO: response to cold (GO:0009409)

Inferred computationally, by protein orthology, from the curated rice pathway; names of forms and residue numbers follow that pathway's proteins.

Part of: Responses to stimuli: abiotic stimuli and stresses

Steps (the source gives no order; links and order are inferred where one step's product is used by another):

1. expression of ICE1 homolog
Outputs: LOC101759762
Takes place in: nucleoplasm
Followed by: step 4, step 2

2. expression of MYB15 homolog
Outputs: LOC101778435
Takes place in: nucleoplasm
Negative regulators: LOC101759762
Followed by: step 4

3. expression of ZAT12 homolog
Outputs: LOC101786361
Takes place in: nucleoplasm
Followed by: step 4

4. expression of CBF1 homolog
Outputs: CBF1 homolog
Takes place in: nucleoplasm
Activated by: LOC101759762
Negative regulators: LOC101778435 | LOC101786361
Where:
  CBF1 homolog = any of LOC101777280, CBF1 homolog (LOC101777929), DREB1G (LOC101753556)
Followed by: step 6

5. expression of LOS2 homolog
Outputs: LOS2 homolog
Takes place in: nucleoplasm
Where:
  LOS2 homolog = any of LOS2 homolog (LOC101781858), LOC101769604
Followed by: step 6

6. expression of ZAT10 homolog
Outputs: LOC101770129
Takes place in: nucleoplasm
Negative regulators: CBF1 homolog | LOS2 homolog

7. expression of CTB1
Outputs: LOC101761559
Takes place in: nucleoplasm

8. expression of HVA1 homolog
Outputs: HVA1 homolog (LOC101759437)
Takes place in: vacuolar lumen

9. expression of FR6
Outputs: LOC101774046
Takes place in: nucleoplasm

Members (12): LOC101753556, LOC101759437, LOC101759762, LOC101761559, LOC101769604, LOC101770129, LOC101774046, LOC101777280, LOC101777929, LOC101778435, LOC101781858, LOC101786361